LPS core biosynthesis in Caballeronia arvi

Class: Bacterial outer membrane biogenesis. Proteins placed by automatic annotation (unreviewed entries).

Member: lipid IVA 3-deoxy-D-manno-octulosonic acid transferase (EC 2.4.99.12). Genes: AWB74_05338 (A0A158KCX1)
  lipid IVA (E. coli) + CMP-3-deoxy-beta-D-manno-octulosonate = alpha-Kdo-(2->6)-lipid IVA (E. coli) + CMP + H(+) [RHEA:28066]
